# Amino acid metabolism > biosynthesis > shikimate family > tryptophan > tryptophan synthase heterodimer > subunit beta

Organism: Magnolia biondii
Source: MapMan bin assignment (PLAZA 5.0)

Genes assigned to this bin (1):
- MBI02_g15266_MAGBIO

Identifier: 4.1.5.3.5.2
Parent bin: Amino acid metabolism > biosynthesis > shikimate family > tryptophan > tryptophan synthase heterodimer
